Pyridoxine 5'-phosphate biosynthesis in Dromas ardeola

Class: Cofactor biosynthesis. Proteins placed by automatic annotation (unreviewed entries).

Sub-pathway: pyridoxine 5'-phosphate from D-erythrose 4-phosphate
Step 3 of 5: phosphoserine transaminase (EC 2.6.1.52). Genes: Psat1 (DROARD_R08554, A0A7K5XWL1)
  O-phospho-L-serine + 2-oxoglutarate = 3-phosphooxypyruvate + L-glutamate [RHEA:14329]
